Glycine cleavage in Ruminococcus gnavus ATCC 29149

Genome GCF_009831375.1 (Clostridia); 1 of 5 orthologous groups present.

- Lpd, Dihydrolipoyl dehydrogenase (COG1249; EC 1.8.1.4): RGna_RS01665 (WP_004840679.1, 639 aa), RGna_RS04250 (WP_004844837.1, 648 aa), RGna_RS07725 (WP_004843496.1, 639 aa), RGna_RS10960 (WP_039960006.1, 757 aa), RGna_RS11170 (WP_039960010.1, 641 aa)
  N(6)-[(R)-dihydrolipoyl]-L-lysyl-[protein] + NAD(+) = N(6)-[(R)-lipoyl]-L-lysyl-[protein] + NADH + H(+)
Not found in this genome: GcvP1 (COG0403), GcvP2 (COG1003), GcvT (COG0404), GcvH (COG0509)
